Clusters of the STRING functional association network
Organism: Mediterraneibacter gnavus
Each line gives the genes, then the name.

CDL25_13205, CDL27_08430, CDL23_03560, CDL27_08470, CDL18_07450, CDL27_08480, CDL27_09495, CDL18_11425, CDL27_09515, GCA_900067245_01668, GCA_900067245_01669, GCA_900067245_01670, GCA_900067245_01671, GCA_900067245_01938, GCA_900067245_01939, GCA_900067245_01941, CDL18_12595, CDL18_12590, CDL18_12585, CDL18_09175, amt, CDL25_06965, CDL27_01045 -> Mixed, incl. Tripartite ATP-independent periplasmic transporter, DctM component, and GGDEF domain
CDL27_09495, CDL18_11425, CDL27_09515, GCA_900067245_01668, GCA_900067245_01669, GCA_900067245_01670, GCA_900067245_01671, GCA_900067245_01941, CDL18_12595, CDL18_12590, CDL18_12585, CDL18_09175, amt, CDL25_06965, CDL27_01045 -> Mixed, incl. GGDEF domain, and Fumarase C-terminus
CDL27_09515, GCA_900067245_01941, CDL18_09175, amt, CDL25_06965 -> GGDEF domain, and Nitrogen regulatory protein PII/ATP phosphoribosyltransferase, C-terminal
CDL27_09495, CDL18_11425, GCA_900067245_01668, GCA_900067245_01669, GCA_900067245_01670, GCA_900067245_01671 -> Mixed, incl. Fumarase C-terminus, and Fumarate hydratase (Fumerase)
CDL25_13205, CDL27_08430, CDL23_03560, CDL27_08470, CDL18_07450, CDL27_08480 -> TRAP transporter solute receptor DctP, and TRAP transporter large membrane protein DctM
GCA_900067245_00606, GCA_900067245_00607, GCA_900067245_00608, GCA_900067245_00609, GCA_900067245_00610, GCA_900067245_00611, GCA_900067245_00612, GCA_900067245_00613, GCA_900067245_00614, GCA_900067245_00624, GCA_900067245_00625, GCA_900067245_00626, GCA_900067245_00627, GCA_900067245_00628, GCA_900067245_00629, GCA_900067245_00630, GCA_900067245_00631, CDL25_10640, GCA_900067245_00633, GCA_900067245_00634, GCA_900067245_00635, GCA_900067245_00636, GCA_900067245_00637, CDL20_09965, GCA_900067245_00790, CDL20_09970, CDL27_12715, CDL20_09980, CDL20_09985, CDL25_16740, GCA_900067245_00796, GCA_900067245_00950, GCA_900067245_00951, GCA_900067245_00952, GCA_900067245_00953, GCA_900067245_01536, GCA_900067245_01537, GCA_900067245_01538, GCA_900067245_01539, GCA_900067245_01540, GCA_900067245_01541, GCA_900067245_01542, GCA_900067245_01543 -> Mixed, incl. FtsX-like permease family, and His Kinase A (phosphoacceptor) domain
GCA_900067245_00606, GCA_900067245_00607, GCA_900067245_00608, GCA_900067245_00609, GCA_900067245_00610, GCA_900067245_00611, GCA_900067245_00612, GCA_900067245_00613, GCA_900067245_00614, GCA_900067245_00624, GCA_900067245_00625, GCA_900067245_00626, GCA_900067245_00627, GCA_900067245_00628, GCA_900067245_00629, GCA_900067245_00630, GCA_900067245_00631, CDL25_10640, GCA_900067245_00633, GCA_900067245_00634, GCA_900067245_00635, GCA_900067245_00636, GCA_900067245_00637, CDL20_09965, GCA_900067245_00790, CDL20_09970, CDL27_12715, CDL20_09980, CDL20_09985, CDL25_16740, GCA_900067245_00796, GCA_900067245_00950, GCA_900067245_00951, GCA_900067245_00952, GCA_900067245_00953 -> Mixed, incl. FtsX-like permease family, and His Kinase A (phosphoacceptor) domain
GCA_900067245_00624, GCA_900067245_00625, GCA_900067245_00626, GCA_900067245_00627, GCA_900067245_00628, GCA_900067245_00629, GCA_900067245_00630, GCA_900067245_00631, CDL25_10640, GCA_900067245_00633, GCA_900067245_00634, GCA_900067245_00635, GCA_900067245_00636, GCA_900067245_00637, CDL20_09965, GCA_900067245_00790, CDL20_09970, CDL27_12715, CDL20_09980, CDL20_09985, CDL25_16740, GCA_900067245_00796, GCA_900067245_00950, GCA_900067245_00951, GCA_900067245_00952, GCA_900067245_00953 -> Mixed, incl. FtsX-like permease family, and His Kinase A (phosphoacceptor) domain
GCA_900067245_00624, GCA_900067245_00625, GCA_900067245_00626, GCA_900067245_00627, GCA_900067245_00628, GCA_900067245_00629, GCA_900067245_00630, GCA_900067245_00631, CDL25_10640, GCA_900067245_00633, GCA_900067245_00634, GCA_900067245_00635, GCA_900067245_00636, GCA_900067245_00637, GCA_900067245_00950, GCA_900067245_00951, GCA_900067245_00952, GCA_900067245_00953 -> Mixed, incl. FtsX-like permease family, and His Kinase A (phosphoacceptor) domain
GCA_900067245_00624, GCA_900067245_00625, GCA_900067245_00626, GCA_900067245_00627, GCA_900067245_00628, GCA_900067245_00629, GCA_900067245_00630, GCA_900067245_00631, CDL25_10640, GCA_900067245_00950, GCA_900067245_00951, GCA_900067245_00952, GCA_900067245_00953 -> Mixed, incl. FtsX-like permease family, and MacB, ATP-binding domain
GCA_900067245_00627, GCA_900067245_00628, GCA_900067245_00629, GCA_900067245_00630, GCA_900067245_00631, CDL25_10640 -> Mixed, incl. FtsX-like permease family, and MacB, ATP-binding domain
GCA_900067245_00633, GCA_900067245_00634, GCA_900067245_00635, GCA_900067245_00636, GCA_900067245_00637 -> Mixed, incl. His Kinase A (phosphoacceptor) domain, and protein-DNA complex
GCA_900067245_00790, CDL20_09970, CDL27_12715, CDL20_09980, CDL20_09985 -> FtsX-like permease family, and MacB, ATP-binding domain
GCA_900067245_00607, GCA_900067245_00608, GCA_900067245_00609, GCA_900067245_00610, GCA_900067245_00611, GCA_900067245_00612, GCA_900067245_00613 -> Mixed, incl. Transcriptional regulatory protein, C terminal, and FtsX-like permease family
GCA_900067245_01536, GCA_900067245_01537, GCA_900067245_01538, GCA_900067245_01539, GCA_900067245_01540 -> Mixed, incl. MacB-like periplasmic core domain, and D-alanyl-D-alanine carboxypeptidase
GCA_900067245_00615, GCA_900067245_00616, GCA_900067245_00617, GCA_900067245_00622, CDL27_14505, GCA_900067245_01673, CDL27_13640, CDL18_04425, CDL27_13630, CDL24_02540, CDL18_04410, CDL27_13615, CDL18_04400, CDL18_04395, CDL20_04020, CDL27_08885, GCA_900067245_02819, CDL27_05950, CDL18_11915, CDL27_05940, CDL27_05935, GCA_900067245_02824, GCA_900067245_03442 -> Mixed, incl. FtsX-like permease family, and Signal transduction response regulator, C-terminal effector
GCA_900067245_00615, GCA_900067245_00616, GCA_900067245_00617, GCA_900067245_00622, CDL27_14505, GCA_900067245_01673, CDL27_13640, CDL18_04425, CDL27_13630, CDL24_02540, CDL18_04410, CDL27_13615, CDL18_04400, CDL18_04395, GCA_900067245_03442 -> Mixed, incl. FtsX-like permease family, and Signal transduction response regulator, C-terminal effector
GCA_900067245_01673, CDL27_13640, CDL18_04425, CDL27_13630, CDL24_02540, CDL18_04410, CDL27_13615, CDL18_04400, CDL18_04395, GCA_900067245_03442 -> Mixed, incl. ABC3 transporter permease protein domain, and Type 1 protein exporter
GCA_900067245_01673, CDL27_13640, CDL18_04425, CDL27_13630, CDL24_02540 -> Mixed, incl. PD-(D/E)XK nuclease transposase sub-family, and MacB, ATP-binding domain
CDL27_10430, rseP, CDL25_04145, CDL27_15850, frr, pyrH, rimP, CDL24_08815, CDL18_08030, infB, rbfA, CDL20_12860, truB, ribF, CDL27_04490, CDL24_08775 -> Mostly uncharacterized, incl. Ribosomal small subunit biogenesis, and Cytidylyltransferase-like
GCA_900067245_00615, GCA_900067245_00616, GCA_900067245_00617, GCA_900067245_00622, CDL27_14505 -> Mixed, incl. Signal transduction response regulator, C-terminal effector, and FtsX-like permease family
CDL27_10430, rimP, CDL24_08815, CDL18_08030, infB, rbfA, CDL20_12860, truB, ribF, CDL27_04490, CDL24_08775 -> Mixed, incl. Ribosomal small subunit biogenesis, and Cytidylyltransferase-like
CDL20_04020, CDL27_08885, CDL27_05940, CDL27_05935, GCA_900067245_02824 -> Mixed, incl. MacB, ATP-binding domain, and ABC3 transporter permease protein domain
GCA_900067245_00053, GCA_900067245_00054, GCA_900067245_00065, CDL23_08905, CDL25_01110, CDL18_01060, CDL18_01065, GCA_900067245_00443, CDL27_10200, CDL25_04475, CDL27_10190, CDL25_04420, CDL23_04045, CDL27_10130, GCA_900067245_00949, CDL27_08595, CDL25_11130, CDL25_09505, CDL27_16445, CDL27_16790, CDL18_05705, CDL23_05150, CDL23_14105, GCA_900067245_03425, GCA_900067245_03426, GCA_900067245_03427, GCA_900067245_03428, GCA_900067245_03429, GCA_900067245_03430, GCA_900067245_03431, GCA_900067245_03432, CDL27_15810, GCA_900067245_03434, GCA_900067245_03435, CDL27_15815, GCA_900067245_03438, CDL18_07875, CDL18_07870, CDL27_15840 -> Mixed, incl. Transcriptional regulatory protein, C terminal, and His Kinase A (phosphoacceptor) domain
GCA_900067245_00065, CDL23_08905, CDL25_01110, CDL18_01060, CDL18_01065, GCA_900067245_00443, CDL27_10190, CDL25_04420, CDL23_04045, CDL27_10130, CDL27_08595, CDL25_11130, CDL25_09505, CDL27_16445, CDL27_16790, CDL18_05705, CDL23_05150, CDL23_14105, GCA_900067245_03425, GCA_900067245_03426, GCA_900067245_03427, GCA_900067245_03428, GCA_900067245_03429, GCA_900067245_03430, GCA_900067245_03431, GCA_900067245_03432, CDL27_15810, GCA_900067245_03434, GCA_900067245_03435, CDL27_15815, GCA_900067245_03438, CDL18_07875, CDL18_07870, CDL27_15840 -> Mixed, incl. His Kinase A (phosphoacceptor) domain, and Transcriptional regulatory protein, C terminal
GCA_900067245_00065, CDL23_08905, CDL25_01110, CDL18_01060, CDL18_01065, GCA_900067245_00443, CDL27_10190, CDL25_04420, CDL23_04045, CDL27_10130, CDL27_08595, CDL25_11130, CDL23_14105, GCA_900067245_03425, GCA_900067245_03426, GCA_900067245_03427, GCA_900067245_03428, GCA_900067245_03429, GCA_900067245_03430, GCA_900067245_03431, GCA_900067245_03432, CDL27_15810, GCA_900067245_03434, GCA_900067245_03435, CDL27_15815, GCA_900067245_03438, CDL18_07875, CDL18_07870, CDL27_15840 -> Mixed, incl. His Kinase A (phosphoacceptor) domain, and Transcriptional regulatory protein, C terminal
GCA_900067245_00065, CDL27_10190, CDL25_04420, CDL23_04045, CDL27_10130, CDL27_08595, CDL25_11130, CDL23_14105, GCA_900067245_03425, GCA_900067245_03426, GCA_900067245_03427, GCA_900067245_03428, GCA_900067245_03429, GCA_900067245_03430, GCA_900067245_03431, GCA_900067245_03432, CDL27_15810, GCA_900067245_03434, GCA_900067245_03435, CDL27_15815, GCA_900067245_03438, CDL18_07875, CDL18_07870, CDL27_15840 -> Mixed, incl. His Kinase A (phosphoacceptor) domain, and Transcriptional regulatory protein, C terminal
GCA_900067245_00065, CDL27_10190, CDL25_04420, CDL23_04045, CDL27_10130, CDL27_08595, CDL25_11130, CDL23_14105, GCA_900067245_03438, CDL18_07875, CDL18_07870, CDL27_15840 -> Mixed, incl. Enzyme activator activity, and Transcriptional regulatory protein WalR-like
GCA_900067245_00065, CDL27_10190, CDL27_08595, CDL25_11130, CDL23_14105 -> Enzyme activator activity, and Transcriptional regulatory protein WalR-like
rimP, CDL24_08815, CDL18_08030, infB, truB -> Mixed, incl. Ethanolamine utilisation - propanediol utilisation, and 50S ribosomal protein L30e-like
GCA_900067245_03425, GCA_900067245_03426, GCA_900067245_03427, GCA_900067245_03428, GCA_900067245_03429, GCA_900067245_03430, GCA_900067245_03431, GCA_900067245_03432, CDL27_15810, GCA_900067245_03434, GCA_900067245_03435, CDL27_15815 -> Mostly uncharacterized, incl. Cell inner membrane, and Calcium ion binding
GCA_900067245_03425, GCA_900067245_03426, GCA_900067245_03427, GCA_900067245_03428, GCA_900067245_03429 -> Mixed, incl. Calcium ion binding, and His Kinase A (phosphoacceptor) domain
CDL23_08905, CDL25_01110, CDL18_01060, CDL18_01065, GCA_900067245_00443 -> Two-component regulatory system, and Transmembrane
CDL25_09505, CDL27_16445, CDL27_16790, CDL18_05705, CDL23_05150 -> Mixed, incl. Peptidase M18, and NUDIX domain
GCA_900067245_00053, GCA_900067245_00054, CDL27_10200, CDL25_04475, GCA_900067245_00949 -> Mixed, incl. 1-butanol metabolic process, and Bacterial regulatory proteins, luxR family
CDL18_08600, CDL20_08305, CDL27_04300, CDL18_08190, CDL25_10310, CDL25_10315, GCA_900067245_03318, kdpA, kdpB, kdpC, CDL27_04355, CDL27_04360, CDL18_08120 -> Mixed, incl. Domain of unknown function (DUF4118), and P-type potassium transmembrane transporter activity
CDL18_08600, CDL20_08305, CDL27_04300, CDL18_08190, CDL27_04355 -> Domain of unknown function (DUF4118), and OmpR/PhoB-type DNA-binding domain
CDL25_10310, CDL25_10315, GCA_900067245_03318, CDL27_04360, CDL18_08120 -> Mixed, incl. ABC transporter Uup, C-terminal, and Enoyl-(Acyl carrier protein) reductase
CDL25_07005, CDL25_07000, CDL24_10260, GCA_900067245_03071, CDL24_10265, CDL25_06985 -> Mixed, incl. Acetyltransferase (GNAT) domain, and Penicillin binding
GCA_900067245_02383, GCA_900067245_02408, GCA_900067245_02409, GCA_900067245_02410, GCA_900067245_02411, GCA_900067245_02412, GCA_900067245_02413, GCA_900067245_03778, GCA_900067245_03779, GCA_900067245_03780, GCA_900067245_03781, GCA_900067245_03782, GCA_900067245_03783, GCA_900067245_03784 -> Mostly uncharacterized, incl. Phage integrase family, and Type IV secretion-system coupling protein DNA-binding domain
